# Protein modification > lipidation

Organism: Chondrus crispus
Source: MapMan bin assignment (Mercator4 X4, Ensembl Plants 39)

Protein modification > lipidation > N-terminal myristoylation (1):
CHC_T00003589001

Protein modification > lipidation > Cys-linked prenylation (2):
- CHC_T00003240001 (hypothetical protein)
- CHC_T00003446001 (hypothetical protein)

Identifier: 18.7
Parent bin: Protein modification
Child terms with annotated genes: Protein modification > lipidation > N-terminal myristoylation (1); Protein modification > lipidation > Cys-linked prenylation (2)
